Threonine and Lysine Metabolism in Burkholderia gladioli ATCC 10248
Subsystem of EMBL GEMs Burkholderia gladioli ATCC 10248, a genome-scale metabolic model of Burkholderia gladioli ATCC 10248. It holds 14 reactions and 24 genes.
The model file names no subsystems; reactions are grouped by the subsystem or pathway that their identifiers have in BiGG, VMH, KEGG or MetaCyc, so a group may be only a fragment of its pathway.

reaction | equation | compartment | EC | gene rule | PMID
Aspartate kinase | L-Aspartate + ATP ⇌ 4-Phospho-L-aspartate + ADP | cytosol | 2.7.2.4 | JKG63_RS12660 [WP_013698592_1] | -
Aspartate-semialdehyde dehydrogenase | L-Aspartate 4-semialdehyde + NADP+ + Phosphate ⇌ 4-Phospho-L-aspartate + H+ + NADPH | cytosol | 1.2.1.11 | WP_036055914.1 | -
L-allo-threonine dehydrogenase | L-Allo-threonine + NADP+ ⇌ L-2-Amino-3-oxobutanoate + H+ + NADPH | cytosol | 1.1.1.381 | JKG63_RS03700 [WP_013696778_1] or JKG63_RS18685 [WP_036055462_1] | -
Homoserine dehydrogenase (NADPH) | L-Homoserine + NADP+ ⇌ L-Aspartate 4-semialdehyde + H+ + NADPH | cytosol | 1.1.1.3 | WP_036054648.1 | -
Dihydrodipicolinate synthase | L-Aspartate 4-semialdehyde + Pyruvate → 2,3-Dihydrodipicolinate + H+ + 2 H2O | cytosol | - | dapA [WP_025099054_1] or WP_036048969.1 or WP_036051120.1 or WP_036055475.1 or WP_036056823.1 | -
Dihydrodipicolinate reductase (NADPH) | 2,3-Dihydrodipicolinate + H+ + NADPH → NADP+ + 2,3,4,5-Tetrahydrodipicolinate | cytosol | 1.3.1.26 | WP_036048279.1 | -
Tetrahydrodipicolinate succinylase | H2O + Succinyl-CoA + 2,3,4,5-Tetrahydrodipicolinate → CoA + N-Succinyl-2-L-amino-6-oxoheptanedioate | cytosol | 2.3.1.117 | dapD [WP_013698525_1] or WP_036040199.1 | -
Succinyldiaminopimelate transaminase | 2-Oxoglutarate + N-Succinyl-LL-2,6-diaminoheptanedioate ⇌ L-Glutamate + N-Succinyl-2-L-amino-6-oxoheptanedioate | cytosol | 2.6.1.17 | WP_036052237.1 or WP_036053312.1 or WP_036056345.1 | -
Homoserine kinase | ATP + L-Homoserine → ADP + H+ + O-Phospho-L-homoserine | cytosol | 2.7.1.39 | WP_036055729.1 | -
Threonine synthase | H2O + O-Phospho-L-homoserine → Phosphate + L-Threonine | cytosol | 4.2.3.1 | WP_036041078.1 or WP_036050682.1 | -
Succinyl-diaminopimelate desuccinylase | H2O + N-Succinyl-LL-2,6-diaminoheptanedioate → LL-2,6-Diaminoheptanedioate + Succinate | cytosol | 3.5.1.18 | WP_036050860.1 | -
Diaminopimelate epimerase | LL-2,6-Diaminoheptanedioate ⇌ Meso-2,6-Diaminoheptanedioate | cytosol | 5.1.1.7 | WP_036048843.1 | -
Diaminopimelate decarboxylase | Meso-2,6-Diaminoheptanedioate + H+ → CO2 + L-Lysine | cytosol | 4.1.1.20 | WP_036048487.1 or WP_036050226.1 | -
Lysine decarboxylase | H+ + L-Lysine → 1,5-Diaminopentane + CO2 | cytosol | 4.1.1.18 | JKG63_RS14735 [WP_013699054_1] | -